Oryzalide A biosynthesis

Organism: Arabidopsis halleri
Source: Plant Reactome R-AHA-9610720; GO: diterpene phytoalexin biosynthetic process (GO:0051502)

Inferred computationally, by protein orthology, from the curated rice pathway; names of forms and residue numbers follow that pathway's proteins.

Parent pathway: Secondary metabolism

Steps:

Step 1: ent-isokaurene biosynthesis
Reaction: ent-copalyl diphosphate → diphosphate + ent-isokaurene
Location: plastid stroma
Catalysed by: g01513, ent-isokaurene synthase activity
Where:
  ent-copalyl diphosphate = 5beta,9alpha,10alpha-labda-8(20),13-dien-15-yl diphosphate

Members (1): g01513